CDP-diacylglycerol biosynthesis in Sapayoa aenigma

Class: Phospholipid metabolism. Proteins placed by automatic annotation (unreviewed entries).

Sub-pathway: CDP-diacylglycerol from sn-glycerol 3-phosphate
Step 3 of 3: phosphatidate cytidylyltransferase (EC 2.7.7.41). Genes: Cds2 (SAPAEN_R10900, A0A7K7T6E3)
  a 1,2-diacyl-sn-glycero-3-phosphate + CTP + H(+) = a CDP-1,2-diacyl-sn-glycerol + diphosphate [RHEA:16229]
  1-octadecanoyl-2-(9Z-octadecenoyl)-sn-glycero-3-phosphate + CTP + H(+) = 1-octadecanoyl-2-(9Z-octadecenoyl)-sn-glycero-3-cytidine-5'-diphosphate + diphosphate [RHEA:45664]
  1-octadecanoyl-2-(9Z,12Z-octadecadienoyl)-sn-glycero-3-phosphate + CTP + H(+) = 1-octadecanoyl-2-(9Z,12Z-octadecadienoyl)-sn-glycero-3-cytidine-5'-diphosphate + diphosphate [RHEA:45660]
  1,2-di-(9Z,12Z-octadecadienoyl)-sn-glycero-3-phosphate + CTP + H(+) = 1,2-di-(9Z,12Z-octadecadienoyl)-sn-glycero-3-cytidine-5'-diphosphate + diphosphate [RHEA:45672]
  1,2-di-(5Z,8Z,11Z,14Z)-eicosatetraenoyl-sn-glycero-3-phosphate + CTP + H(+) = 1,2-di-(5Z,8Z,11Z,14Z-eicosatetraenoyl)-sn-glycero-3-cytidine-5'-diphosphate + diphosphate [RHEA:45656]
  1-hexadecanoyl-2-(5Z,8Z,11Z,14Z-eicosatetraenoyl)-sn-glycero-3-phosphate + CTP + H(+) = 1-hexadecanoyl-2-(5Z,8Z,11Z,14Z-eicosatetraenoyl)-sn-glycero-3-cytidine-5'-diphosphate + diphosphate [RHEA:45652]
  1-octadecanoyl-2-(5Z,8Z,11Z,14Z-eicosatetraenoyl)-sn-glycero-3-phosphate + CTP + H(+) = 1-octadecanoyl-2-(5Z,8Z,11Z,14Z-eicosatetraenoyl)-sn-glycero-3-cytidine-5'-diphosphate + diphosphate [RHEA:45648]
  1-octadecanoyl-2-(4Z,7Z,10Z,13Z,16Z,19Z-docosahexaenoyl)-sn-glycero-3-phosphate + CTP + H(+) = 1-octadecanoyl-2-(4Z,7Z,10Z,13Z,16Z,19Z-docosahexaenoyl)-sn-glycero-3-cytidine-5'-diphosphate + diphosphate [RHEA:45668]
  1,2-di-(9Z-octadecenoyl)-sn-glycero-3-phosphate + CTP + H(+) = 1,2-di-(9Z-octadecenoyl)-sn-glycero-3-cytidine-5'-diphosphate + diphosphate [RHEA:45676]
Step 3 of 3: phosphatidate cytidylyltransferase (EC 2.7.7.41). Genes: Cds1 (SAPAEN_R09815, A0A7K7T047)
  a 1,2-diacyl-sn-glycero-3-phosphate + CTP + H(+) = a CDP-1,2-diacyl-sn-glycerol + diphosphate [RHEA:16229]
  1,2-di-(9Z,12Z-octadecadienoyl)-sn-glycero-3-phosphate + CTP + H(+) = 1,2-di-(9Z,12Z-octadecadienoyl)-sn-glycero-3-cytidine-5'-diphosphate + diphosphate [RHEA:45672]
  1,2-di-(5Z,8Z,11Z,14Z)-eicosatetraenoyl-sn-glycero-3-phosphate + CTP + H(+) = 1,2-di-(5Z,8Z,11Z,14Z-eicosatetraenoyl)-sn-glycero-3-cytidine-5'-diphosphate + diphosphate [RHEA:45656]
  1-octadecanoyl-2-(5Z,8Z,11Z,14Z-eicosatetraenoyl)-sn-glycero-3-phosphate + CTP + H(+) = 1-octadecanoyl-2-(5Z,8Z,11Z,14Z-eicosatetraenoyl)-sn-glycero-3-cytidine-5'-diphosphate + diphosphate [RHEA:45648]
  1-octadecanoyl-2-(9Z,12Z-octadecadienoyl)-sn-glycero-3-phosphate + CTP + H(+) = 1-octadecanoyl-2-(9Z,12Z-octadecadienoyl)-sn-glycero-3-cytidine-5'-diphosphate + diphosphate [RHEA:45660]
  1-octadecanoyl-2-(9Z-octadecenoyl)-sn-glycero-3-phosphate + CTP + H(+) = 1-octadecanoyl-2-(9Z-octadecenoyl)-sn-glycero-3-cytidine-5'-diphosphate + diphosphate [RHEA:45664]
  1-octadecanoyl-2-(4Z,7Z,10Z,13Z,16Z,19Z-docosahexaenoyl)-sn-glycero-3-phosphate + CTP + H(+) = 1-octadecanoyl-2-(4Z,7Z,10Z,13Z,16Z,19Z-docosahexaenoyl)-sn-glycero-3-cytidine-5'-diphosphate + diphosphate [RHEA:45668]
  1,2-di-(9Z-octadecenoyl)-sn-glycero-3-phosphate + CTP + H(+) = 1,2-di-(9Z-octadecenoyl)-sn-glycero-3-cytidine-5'-diphosphate + diphosphate [RHEA:45676]
  1-hexadecanoyl-2-(5Z,8Z,11Z,14Z-eicosatetraenoyl)-sn-glycero-3-phosphate + CTP + H(+) = 1-hexadecanoyl-2-(5Z,8Z,11Z,14Z-eicosatetraenoyl)-sn-glycero-3-cytidine-5'-diphosphate + diphosphate [RHEA:45652]

Not placed at a step:
Other members. Genes: Tamm41 (SAPAEN_R14423, A0A7K7TF22)
